Organism: Brassica rapa
Source: PlantRegMap
Method: promoter motif matches that lie in conserved elements or pass the FunTFBS conservation filter

Targets with a functional binding site (FunTFBS) (21):
LOC103840618, LOC103841095, LOC103874236, LOC103861250, LOC103856027, LOC103839740, LOC103840620, LOC103860715, LOC103873452, LOC103875243, LOC103863978, LOC103829909, LOC103852915, LOC103853138, LOC103866719, LOC103866939, LOC103865150, LOC103865055, LOC103845920, LOC103864181, LOC103841545

Targets with a motif in a conserved element (135):
LOC103827824, LOC103828052, LOC103828598, LOC103829061, LOC103829268, LOC103829454, LOC103829543, LOC103829964, LOC103830378, LOC103831416, LOC103831761, LOC103832214, LOC103832336, LOC103832358, LOC103832685, LOC103832715, LOC103833174, LOC103833335, LOC103833358, LOC103833360, LOC103834220, LOC103835022, LOC103835344, LOC103835807, LOC103836002,
LOC103836004, LOC103836479, LOC103836735, LOC103836905, LOC103837269, LOC103837678, LOC103837918, LOC103838369, LOC103838819, LOC103840503, LOC103840723, LOC103841729, LOC103841904, LOC103841940, LOC103842045, LOC103842316, LOC103842693, LOC103843363, LOC103844388, LOC103845268, LOC103845680, LOC103846327, LOC103846328, LOC103846441, LOC103846608,
LOC103847400, LOC103847739, LOC103847991, LOC103848462, LOC103848565, LOC103848950, LOC103848960, LOC103849716, LOC103850013, LOC103850333, LOC103850610, LOC103850612, LOC103850835, LOC103850842, LOC103851137, LOC103851345, LOC103851558, LOC103852527, LOC103852583, LOC103852651, LOC103852786, LOC103852921, LOC103854030, LOC103854262, LOC103854419,
LOC103855351, LOC103855488, LOC103855770, LOC103855772, LOC103855854, LOC103855855, LOC103855893, LOC103856008, LOC103856918, LOC103857148, LOC103857215, LOC103858856, LOC103858898, LOC103858935, LOC103859501, LOC103859594, LOC103859893, LOC103859940, LOC103860060, LOC103861503, LOC103861865, LOC103862298, LOC103862668, LOC103863203, LOC103863223,
LOC103863256, LOC103864196, LOC103864328, LOC103864827, LOC103865153, LOC103865166, LOC103866003, LOC103866328, LOC103866368, LOC103866418, LOC103866613, LOC103866844, LOC103867103, LOC103867423, LOC103867434, LOC103867928, LOC103869201, LOC103869513, LOC103870059, LOC103870062, LOC103870163, LOC103870217, LOC103870413, LOC103870616, LOC103870792,
LOC103870793, LOC103871467, LOC103871570, LOC103871666, LOC103872471, LOC103874583, LOC103874995, LOC103875434, TRNAK-CUU, TRNAR-CCG

Regulon: LOC103862806 targets
Product: homeobox-leucine zipper protein ATHB-12
